# Amino sugar and nucleotide sugar metabolism - Tepidiforma flava
KEGG pathway tfla00520
Organism: Tepidiforma flava (Prokaryotes > Bacteria > Chloroflexota > Tepidiforma)
Projected from a reference pathway through KEGG orthologs, so not all of it need apply to this organism.
Class: Metabolism > Glycan biosynthesis and metabolism

## UDP-MurNAc biosynthesis, Fru-6P => UDP-MurNAc (module M00995, partly present)
Step 1: D-Fructose 6-phosphate => D-Glucosamine 6-phosphate. L-Glutamine + D-Fructose 6-phosphate <=> L-Glutamate + D-Glucosamine 6-phosphate (R00768, EC 2.6.1.16). Catalysed by glutamine---fructose-6-phosphate transaminase (isomerizing): glmS (O0235_14055).
Step 2: D-Glucosamine 6-phosphate <=> alpha-D-Glucosamine 1-phosphate. Reaction R02060. No gene is listed for this step.
Step 3: alpha-D-Glucosamine 1-phosphate => N-Acetyl-alpha-D-glucosamine 1-phosphate. Acetyl-CoA + alpha-D-Glucosamine 1-phosphate <=> CoA + N-Acetyl-alpha-D-glucosamine 1-phosphate (R05332, EC 2.3.1.157). Catalysed by bifunctional UDP-N-acetylglucosamine pyrophosphorylase / glucosamine-1-phosphate N-acetyltransferase: glmU (O0235_01770).
Step 4: N-Acetyl-alpha-D-glucosamine 1-phosphate => UDP-N-acetyl-alpha-D-glucosamine. UTP + N-Acetyl-alpha-D-glucosamine 1-phosphate <=> Diphosphate + UDP-N-acetyl-alpha-D-glucosamine (R00416, EC 2.7.7.23). Catalysed by bifunctional UDP-N-acetylglucosamine pyrophosphorylase / glucosamine-1-phosphate N-acetyltransferase: glmU.
Step 5: UDP-N-acetyl-alpha-D-glucosamine => UDP-N-acetyl-3-(1-carboxyvinyl)-D-glucosamine. Phosphoenolpyruvate + UDP-N-acetyl-alpha-D-glucosamine <=> UDP-N-acetyl-3-(1-carboxyvinyl)-D-glucosamine + Orthophosphate (R00660, EC 2.5.1.7). Catalysed by UDP-N-acetylglucosamine 1-carboxyvinyltransferase: murA (O0235_13345).
Step 6: UDP-N-acetyl-3-(1-carboxyvinyl)-D-glucosamine => UDP-N-acetylmuramate. UDP-N-acetylmuramate + NAD+ <=> UDP-N-acetyl-3-(1-carboxyvinyl)-D-glucosamine + NADH + H+ (R03191, EC 1.3.1.98). Catalysed by UDP-N-acetylmuramate dehydrogenase: murB (O0235_11715). Alternatively: UDP-N-acetylmuramate + NADP+ <=> UDP-N-acetyl-3-(1-carboxyvinyl)-D-glucosamine + NADPH + H+ (R03192, EC 1.3.1.98). Catalysed by UDP-N-acetylmuramate dehydrogenase: murB.

## UDP-Glc biosynthesis, Glc => UDP-Glc (module M00549, partly present)
Step 1: alpha-D-Glucose => alpha-D-Glucose 6-phosphate. ATP + alpha-D-Glucose <=> ADP + alpha-D-Glucose 6-phosphate (R01786, EC 2.7.1.2). Catalysed by glucokinase: O0235_11145.
Step 2: alpha-D-Glucose 6-phosphate <=> D-Glucose 1-phosphate. Reaction R00959. No gene is listed for this step.
Step 3: D-Glucose 1-phosphate <=> UDP-glucose. UTP + D-Glucose 1-phosphate <=> Diphosphate + UDP-glucose (R00289, EC 2.7.7.9). Catalysed by UTP--glucose-1-phosphate uridylyltransferase: O0235_02260.

## GDP-Man biosynthesis, Fru-6P => GDP-Man (module M01000, partly present)
Step 1: D-Fructose 6-phosphate <=> D-Mannose 6-phosphate. D-Mannose 6-phosphate <=> D-Fructose 6-phosphate (R00772, EC 5.3.1.8). Catalysed by glucose/mannose-6-phosphate isomerase: O0235_11000.
Step 2: D-Mannose 6-phosphate <=> D-Mannose 1-phosphate. Reaction R01818. No gene is listed for this step.
Step 3: D-Mannose 1-phosphate <=> GDP-mannose. GTP + D-Mannose 1-phosphate <=> Diphosphate + GDP-mannose (R00885, EC 2.7.7.13). Catalysed by mannose-1-phosphate guanylyltransferase: O0235_10990.

## Further reactions
- UDP-glucose => UDP-glucuronate. UDP-glucose + H2O + 2 NAD+ <=> UDP-glucuronate + 2 NADH + 2 H+ (R00286, EC 1.1.1.22). Catalysed by UDPglucose 6-dehydrogenase: O0235_02880.
- alpha-D-Galactose => alpha-D-Galactose 1-phosphate. ATP + alpha-D-Galactose <=> ADP + alpha-D-Galactose 1-phosphate (R01092, EC 2.7.1.6). Catalysed by galactokinase: O0235_03855.
- UDP-glucose <=> UDP-alpha-D-galactose (R00291, EC 5.1.3.2). Catalysed by UDP-glucose 4-epimerase: O0235_10295.
- N-Acetyl-D-glucosamine 6-phosphate => D-Glucosamine 6-phosphate. N-Acetyl-D-glucosamine 6-phosphate + H2O <=> D-Glucosamine 6-phosphate + Acetate (R02059, EC 3.5.1.25). Catalysed by N-acetylglucosamine-6-phosphate deacetylase: nagA (O0235_09585).
- alpha-D-Glucose 6-phosphate <=> beta-D-Fructose 6-phosphate (R02740, EC 5.3.1.9). Catalysed by glucose-6-phosphate isomerase: O0235_12415; glucose/mannose-6-phosphate isomerase: O0235_11000.
- alpha-D-Glucose 6-phosphate <=> D-Fructose 6-phosphate (R13199, EC 5.3.1.9). Catalysed by glucose-6-phosphate isomerase: O0235_12415; glucose/mannose-6-phosphate isomerase: O0235_11000.
- D-Glucose 1-phosphate => dTDP-glucose. dTTP + D-Glucose 1-phosphate <=> Diphosphate + dTDP-glucose (R02328, EC 2.7.7.24). Catalysed by glucose-1-phosphate thymidylyltransferase: O0235_09945.
